Organism: Faecalicatena orotica. Proteins placed by automatic annotation (unreviewed entries).

Sub-pathway: iminoaspartate from L-aspartate (oxidase route)
Step 1 of 1: L-aspartate oxidase (EC 1.4.3.16). Genes: A8806_11355 (A0A2Y9CAI1)
  L-aspartate + O2 = iminosuccinate + H2O2 [RHEA:25876]

Sub-pathway: nicotinate D-ribonucleotide from nicotinate
Step 1 of 1: nicotinate phosphoribosyltransferase (EC 6.3.4.21). Genes: A8806_102103 (A0A2Y9BFP5)
  5-phospho-alpha-D-ribose 1-diphosphate + nicotinate + ATP + H2O = nicotinate beta-D-ribonucleotide + ADP + phosphate + diphosphate [RHEA:36163]

Sub-pathway: nicotinate D-ribonucleotide from quinolinate
Step 1 of 1: nicotinate-nucleotide diphosphorylase (carboxylating) (EC 2.4.2.19). Genes: A8806_11356 (A0A2Y9BHQ2)
  nicotinate beta-D-ribonucleotide + CO2 + diphosphate = quinolinate + 5-phospho-alpha-D-ribose 1-diphosphate + 2 H(+) [RHEA:12733]

Sub-pathway: deamido-NAD(+) from nicotinate D-ribonucleotide
Step 1 of 1: nicotinate-nucleotide adenylyltransferase (EC 2.7.7.18). Genes: nadD (A8806_103125, A0A2Y9BF28)
  nicotinate beta-D-ribonucleotide + ATP + H(+) = deamido-NAD(+) + diphosphate [RHEA:22860]

Sub-pathway: NAD(+) from deamido-NAD(+) (L-Gln route)
Step 1 of 1: NAD(+) synthase (glutamine-hydrolyzing) (EC 6.3.5.1). Genes: nadE (A8806_101761, A0A2Y9B8Y3)
  deamido-NAD(+) + L-glutamine + ATP + H2O = L-glutamate + AMP + diphosphate + NAD(+) + H(+) [RHEA:24384]

Not placed at a step:
Other members. Genes: A8806_11354 (A0A2Y9C657)

Pathway: NAD(+) biosynthesis (cofactor biosynthesis) in Faecalicatena orotica.
